A KEGG organism pathway
Organism: Ctenopharyngodon idella (grass carp) (Eukaryotes > Animals > Fishes > Cypriniformes)
Genes are placed on KEGG's reference pathway by orthology. The organism may not use every step.

Reaction sequence 1:
1. L-Tryptophan => L-Formylkynurenine. L-Tryptophan + Oxygen <=> L-Formylkynurenine (R00678, EC 1.13.11.52). Catalysed by indoleamine 2,3-dioxygenase: ido1 (127517080).
2. L-Formylkynurenine => L-Kynurenine. L-Formylkynurenine + H2O <=> Formate + L-Kynurenine (R01959, EC 3.5.1.9). Catalysed by arylformamidase: afmid (127522880).
3. L-Kynurenine => 3-Hydroxy-L-kynurenine. L-Kynurenine + Oxygen + NADPH + H+ <=> 3-Hydroxy-L-kynurenine + NADP+ + H2O (R01960, EC 1.14.13.9). Catalysed by kynurenine 3-monooxygenase: 127525128.
4. 3-Hydroxy-L-kynurenine => 3-Hydroxyanthranilate. 3-Hydroxy-L-kynurenine + H2O <=> 3-Hydroxyanthranilate + L-Alanine (R02668, EC 3.7.1.3). Catalysed by kynureninase: kynu (127513831).
5. 3-Hydroxyanthranilate => 2-Amino-3-carboxymuconate semialdehyde. 3-Hydroxyanthranilate + Oxygen <=> 2-Amino-3-carboxymuconate semialdehyde (R02665, EC 1.13.11.6). Catalysed by 3-hydroxyanthranilate 3,4-dioxygenase: haao (127524955).
6. 2-Amino-3-carboxymuconate semialdehyde => 2-Aminomuconate semialdehyde. 2-Amino-3-carboxymuconate semialdehyde <=> 2-Aminomuconate semialdehyde + CO2 (R04323, EC 4.1.1.45). Catalysed by aminocarboxymuconate-semialdehyde decarboxylase: acmsd (127518511).
7. 2-Aminomuconate semialdehyde => 2-Aminomuconate. 2-Aminomuconate semialdehyde + NAD+ + H2O <=> 2-Aminomuconate + H+ + NADH (R03889, EC 1.2.1.32). Catalysed by aminomuconate-semialdehyde dehydrogenase: aldh8a1 (127504571).

Reaction sequence 2 (genes listed for only part of it):
1. L-Tryptophan => 5-Hydroxy-L-tryptophan. Reaction R01814. No gene is listed for this step.
2. 5-Hydroxy-L-tryptophan => Serotonin. 5-Hydroxy-L-tryptophan <=> Serotonin + CO2 (R02701, EC 4.1.1.28). Catalysed by aromatic-L-amino-acid/L-tryptophan decarboxylase: ddc (127497482).
3. Serotonin => N-Acetylserotonin. Acetyl-CoA + Serotonin <=> CoA + N-Acetylserotonin (R02911, EC 2.3.1.87). Catalysed by arylalkylamine N-acetyltransferase: aanat1 (127513808).
4. N-Acetylserotonin => Melatonin. Reaction R03130. No gene is listed for this step.

Further reactions:
  L-Tryptophan => Tryptamine. L-Tryptophan <=> Tryptamine + CO2 (R00685, EC 4.1.1.105, 4.1.1.28). Catalysed by aromatic-L-amino-acid/L-tryptophan decarboxylase: ddc.
  3-Hydroxyanthranilate => Cinnavalininate. 2 3-Hydroxyanthranilate + 4 Oxygen <=> Cinnavalininate + 2 Superoxide + 2 Hydrogen peroxide + 2 H+ (R02670, EC 1.11.1.6). Catalysed by catalase: cat (127507207).
  Indole-3-acetaldehyde => Indole-3-acetate. Indole-3-acetaldehyde + NAD+ + H2O <=> Indole-3-acetate + NADH + H+ (R02678, EC 1.2.1.3). Catalysed by aldehyde dehydrogenase (NAD+): aldh3a2a (127495878), aldh3a1 (127496133), aldh3a2b (127503156), aldh16a1 (127509212), 127513243; aldehyde dehydrogenase family 9 member A1: aldh9a1b (127501951), aldh9a1a.1 (127517564); aldehyde dehydrogenase family 7 member A1: aldh7a1 (127520570).
  L-Tryptophan => Indolepyruvate. L-Tryptophan + H2O + Oxygen <=> Indolepyruvate + Ammonia + Hydrogen peroxide (R00677, EC 1.4.3.2). Catalysed by L-amino-acid oxidase: il4i1 (127496103).
  L-Formylkynurenine => Formylanthranilate. L-Formylkynurenine + H2O <=> Formylanthranilate + L-Alanine (R03936, EC 3.7.1.3). Catalysed by kynureninase: kynu.
  Formylanthranilate => Anthranilate. Formylanthranilate + H2O <=> Formate + Anthranilate (R00988, EC 3.5.1.9). Catalysed by arylformamidase: afmid.
  L-Kynurenine => Anthranilate. L-Kynurenine + H2O <=> Anthranilate + L-Alanine (R00987, EC 3.7.1.3). Catalysed by kynureninase: kynu.
  L-Kynurenine => 4-(2-Aminophenyl)-2,4-dioxobutanoate. L-Kynurenine + 2-Oxoglutarate <=> 4-(2-Aminophenyl)-2,4-dioxobutanoate + L-Glutamate (R01956, EC 2.6.1.7). Catalysed by kynurenine---oxoglutarate transaminase / cysteine-S-conjugate beta-lyase / glutamine---phenylpyruvate transaminase: kyat1 (127512938); kynurenine/2-aminoadipate aminotransferase: aadat (127516649).
  3-Hydroxy-L-kynurenine => 4-(2-Amino-3-hydroxyphenyl)-2,4-dioxobutanoate. 3-Hydroxy-L-kynurenine + 2-Oxoglutarate <=> 4-(2-Amino-3-hydroxyphenyl)-2,4-dioxobutanoate + L-Glutamate (R04171, EC 2.6.1.7). Catalysed by kynurenine---oxoglutarate transaminase / cysteine-S-conjugate beta-lyase / glutamine---phenylpyruvate transaminase: kyat1; kynurenine/2-aminoadipate aminotransferase: aadat.
  3-Hydroxykynurenamine => 4,8-Dihydroxyquinoline. 3-Hydroxykynurenamine + Oxygen <=> 4,8-Dihydroxyquinoline + Ammonia + Hydrogen peroxide (R04907, EC 1.4.3.4). Catalysed by monoamine oxidase: maoa (127518883), si:ch211-127i16.2 (127520383).
  2-Oxoadipate => Glutaryl-CoA. 2-Oxoadipate + CoA + NAD+ <=> Glutaryl-CoA + CO2 + NADH + H+ (R01933, EC 1.2.1.-). Catalysed by dihydrolipoyl dehydrogenase: dldh (127507420); 2-oxoglutarate dehydrogenase E2 component (dihydrolipoamide succinyltransferase): dlst (127498047); 2-oxoadipate dehydrogenase E1 component: dhtkd1 (127507467).
  Glutaryl-CoA => Crotonoyl-CoA. Glutaryl-CoA + Electron-transferring flavoprotein <=> Crotonoyl-CoA + Reduced electron-transferring flavoprotein + CO2 (R02488, EC 1.3.8.6). Catalysed by glutaryl-CoA dehydrogenase: gcdha (127514652).
  Crotonoyl-CoA => (S)-3-Hydroxybutanoyl-CoA. (S)-3-Hydroxybutanoyl-CoA <=> Crotonoyl-CoA + H2O (R03026, EC 4.2.1.17). Catalysed by enoyl-CoA hydratase: echs1 (127525497); enoyl-CoA hydratase / 3-hydroxyacyl-CoA dehydrogenase / 3,2-trans-enoyl-CoA isomerase: ehhadh (127518238); enoyl-CoA hydratase / long-chain 3-hydroxyacyl-CoA dehydrogenase: hadhab (127498262), hadhaa (127502128).
  (S)-3-Hydroxybutanoyl-CoA => Acetoacetyl-CoA. (S)-3-Hydroxybutanoyl-CoA + NAD+ <=> Acetoacetyl-CoA + NADH + H+ (R01975, EC 1.1.1.35). Catalysed by 3-hydroxyacyl-CoA dehydrogenase: hadh (127515634); enoyl-CoA hydratase / 3-hydroxyacyl-CoA dehydrogenase / 3,2-trans-enoyl-CoA isomerase: ehhadh.
  Acetoacetyl-CoA => Acetyl-CoA. 2 Acetyl-CoA <=> CoA + Acetoacetyl-CoA (R00238, EC 2.3.1.9). Catalysed by acetyl-CoA C-acetyltransferase: acat2 (127501888), acat1 (127521213).
  5-Hydroxy-L-tryptophan => 5-Hydroxy-N-formylkynurenine. 5-Hydroxy-L-tryptophan + Oxygen <=> 5-Hydroxy-N-formylkynurenine (R02702, EC 1.13.11.52). Catalysed by indoleamine 2,3-dioxygenase: ido1.
  5-Hydroxy-N-formylkynurenine => 5-Hydroxykynurenine. 5-Hydroxy-N-formylkynurenine + H2O <=> 5-Hydroxykynurenine + Formate (R04911, EC 3.5.1.9). Catalysed by arylformamidase: afmid.
  5-Hydroxykynurenine => 5-Hydroxykynurenamine. 5-Hydroxykynurenamine + CO2 <=> 5-Hydroxykynurenine (R04909, EC 4.1.1.28). Catalysed by aromatic-L-amino-acid/L-tryptophan decarboxylase: ddc.
  5-Hydroxykynurenamine => 4,6-Dihydroxyquinoline. 5-Hydroxykynurenamine + H2O + Oxygen <=> 4,6-Dihydroxyquinoline + Ammonia + Hydrogen peroxide + H2O (R04908, EC 1.4.3.4). Catalysed by monoamine oxidase: maoa, si:ch211-127i16.2.
  Serotonin => 5-Hydroxyindoleacetaldehyde. Serotonin + H2O + Oxygen <=> 5-Hydroxyindoleacetaldehyde + Ammonia + Hydrogen peroxide (R02908, EC 1.4.3.4). Catalysed by monoamine oxidase: maoa, si:ch211-127i16.2.
  5-Hydroxyindoleacetaldehyde => 5-Hydroxyindoleacetate. 5-Hydroxyindoleacetaldehyde + NAD+ + H2O <=> 5-Hydroxyindoleacetate + H+ + NADH (R04903, EC 1.2.1.3). Catalysed by aldehyde dehydrogenase (NAD+): aldh3a2a, aldh3a1, aldh3a2b, aldh16a1, 127513243; aldehyde dehydrogenase family 9 member A1: aldh9a1b, aldh9a1a.1; aldehyde dehydrogenase family 7 member A1: aldh7a1.
  5-Hydroxyindoleacetaldehyde => 5-Hydroxyindoleacetate. 5-Hydroxyindoleacetaldehyde + Oxygen + H2O <=> 5-Hydroxyindoleacetate + Hydrogen peroxide (R04904, EC 1.2.3.1). Catalysed by aldehyde oxidase: aox6 (127521098), aox5 (127521115).
  Serotonin => Formyl-5-hydroxykynurenamine. Serotonin + Oxygen <=> Formyl-5-hydroxykynurenamine (R02909, EC 1.13.11.52). Catalysed by indoleamine 2,3-dioxygenase: ido1.
  Melatonin => Formyl-N-acetyl-5-methoxykynurenamine. Melatonin + Oxygen <=> Formyl-N-acetyl-5-methoxykynurenamine (R03628, EC 1.13.11.52). Catalysed by indoleamine 2,3-dioxygenase: ido1.
  Melatonin => 6-Hydroxymelatonin. Melatonin + [Reduced NADPH---hemoprotein reductase] + Oxygen <=> 6-Hydroxymelatonin + [Oxidized NADPH---hemoprotein reductase] + H2O (R03629, EC 1.14.14.1). Catalysed by cytochrome P450 family 1 subfamily B1: cyp1b1 (127525467).
  Tryptamine => Indole-3-acetaldehyde. Tryptamine + H2O + Oxygen <=> Indole-3-acetaldehyde + Ammonia + Hydrogen peroxide (R02173, EC 1.4.3.4). Catalysed by monoamine oxidase: maoa, si:ch211-127i16.2.

The pathway described above: Tryptophan metabolism - Ctenopharyngodon idella (grass carp)
KEGG pathway cide00380
Class: Metabolism > Amino acid metabolism

Modules complete in this genome:
  Melatonin biosynthesis, animals, tryptophan => serotonin => melatonin (M00037)
  Tryptophan metabolism, tryptophan => kynurenine => 2-aminomuconate (M00038)
